Anther and pollen development

Organism: Humulus lupulus var. lupulus
Source: Plant Reactome R-HLP-8986768; GO: anther development (GO:0048653)

Inferred computationally, by protein orthology, from the curated rice pathway; names of forms and residue numbers follow that pathway's proteins.

Part of: Reproductive structure development

Steps (the source gives no order):

(1) TDR1-TIP2 complex formation
Inputs: Homologues of TDR1 + HUMLU_pri_000120F.g41.t1
Outputs: TDR-TIP2 complex
Location: nucleoplasm
Inhibited by: HUMLU_pri_000120F.g41.t1
Where:
  Homologues of TDR1 = any of HUMLU_pri_004765F.g1.t2, HUMLU_pri_004765F.g2.t1, HUMLU_pri_003906F.g13.t1, HUMLU_pri_003906F.g14.t1
  TDR-TIP2 complex = complex of Homologues of TDR1, HUMLU_pri_000120F.g41.t1

(2) Localization of CP1
Outputs: Homologues of CP1
Location: extracellular region
Where:
  Homologues of CP1 = any of HUMLU_pri_002332F.g14.t1, HUMLU_pri_003227F.g20.t1

(3) Localization of DEX1
Outputs: HUMLU_pri_000008F.g104.t2
Location: endoplasmic reticulum membrane

(4) Localization of DPW
Outputs: Homologues of DPW
Location: plastid
Where:
  Homologues of DPW = any of HUMLU_pri_005400F.g16.t1, HUMLU_pri_005400F.g15.t1, HUMLU_pri_006329F.g10.t1, HUMLU_pri_005857F.g1.t1, HUMLU_pri_001369F.g6.t1, HUMLU_pri_005185F.g9.t1, HUMLU_pri_005400F.g13.t1

(5) Localization of RAFTIN
Outputs: Homologues of RAFTIN
Location: COPII-coated ER to Golgi transport vesicle
Where:
  Homologues of RAFTIN = any of HUMLU_pri_003913F.g10.t1, HUMLU_pri_007534F.g1.t1, HUMLU_pri_007534F.g3.t1

Members (18): HUMLU_pri_000008F.g104.t2, HUMLU_pri_000120F.g41.t1, HUMLU_pri_001369F.g6.t1, HUMLU_pri_002332F.g14.t1, HUMLU_pri_003227F.g20.t1, HUMLU_pri_003906F.g13.t1, HUMLU_pri_003906F.g14.t1, HUMLU_pri_003913F.g10.t1, HUMLU_pri_004765F.g1.t2, HUMLU_pri_004765F.g2.t1, HUMLU_pri_005185F.g9.t1, HUMLU_pri_005400F.g13.t1, HUMLU_pri_005400F.g15.t1, HUMLU_pri_005400F.g16.t1, HUMLU_pri_005857F.g1.t1, HUMLU_pri_006329F.g10.t1, HUMLU_pri_007534F.g1.t1, HUMLU_pri_007534F.g3.t1